Path2Models BMID000000141074: Ubiquinone and other terpenoid-quinone biosynthesis
Organism: Ornithorhynchus anatinus
20 reactions and 11 genes.
The model assigns no subsystems; reactions are grouped by the KEGG pathway of their KEGG reaction, so a group may be only a fragment of its pathway. Arrows are two-way because the pipeline did not curate directions.

1. S-adenosyl-L-methionine:3-Polyprenyl-4,5-dihydroxylate 5-O-methyltransferase (MNXR60915_i), EC 2.1.1.114
   S-adenosyl-L-homocysteine + 3-Polyprenyl-4-hydroxy-5-methoxybenzoate ⇌ S-adenosyl-L-methionine + 3-Polyprenyl-4,5-dihydroxybenzoate  (intracellular)
   Genes: COQ3
   KEGG R08771

2. S-adenosyl-L-methionine:3-hexaprenyl-4,5-dihydroxylate O-methyltransferase (MNXR15764_i), EC 2.1.1.114
   H(+) + S-adenosyl-L-homocysteine + 3-all-trans-hexaprenyl-4-hydroxy-5-methoxybenzoate ⇌ S-adenosyl-L-methionine + 3-all-trans-hexaprenyl-4,5-dihydroxybenzoate  (intracellular)
   Genes: COQ3
   KEGG R04711

3. R08774 (MNXR60917_i), EC 2.1.1.201
   S-adenosyl-L-homocysteine + 2-Polyprenyl-3-methyl-6-methoxy-1,4-benzoquinone ⇌ S-adenosyl-L-methionine + 2-Polyprenyl-6-methoxy-1,4-benzoquinone  (intracellular)
   Genes: LOC100089054
   KEGG R08774

4. R04983 (MNXR59752_i), EC 2.1.1.201
   H(+) + S-adenosyl-L-homocysteine + 2-Hexaprenyl-3-methyl-6-methoxy-1,4-benzoquinone ⇌ S-adenosyl-L-methionine + 2-hexaprenyl-6-methoxy-1,4-benzoquinone  (intracellular)
   Genes: LOC100089054
   KEGG R04983

5. R08781 (MNXR60921_i), EC 2.1.1.114, 2.1.1.64
   S-adenosyl-L-homocysteine + Ubiquinone ⇌ S-adenosyl-L-methionine + 2-Polyprenyl-3-methyl-5-hydroxy-6-methoxy-1,4-benzoquinone  (intracellular)
   Genes: COQ3
   KEGG R08781

6. R08775 (MNXR60918_i), EC 1.14.13.-
   H2O + NADP(+) + 2-Polyprenyl-3-methyl-5-hydroxy-6-methoxy-1,4-benzoquinone ⇌ H(+) + dioxygen + NADPH + 2-Polyprenyl-3-methyl-6-methoxy-1,4-benzoquinone  (intracellular)
   Genes: COQ7
   KEGG R08775

7. 4-Hydroxyphenylpyruvate:oxygen oxidoreductase (hydroxylating,decarboxylating) (MNXR120_i), EC 1.13.11.27
   CO(2) + homogentisate ⇌ 3-(4-hydroxyphenyl)pyruvate + dioxygen  (intracellular)
   Genes: HPD
   KEGG R02521

8. L-tyrosine:2-oxoglutarate aminotransferase (MNXR32524_i), EC 2.6.1.1, 2.6.1.5, 2.6.1.57, 2.6.1.9
   2-oxoglutarate + L-tyrosine zwitterion ⇌ 3-(4-hydroxyphenyl)pyruvate + L-glutamate  (intracellular)
   Genes: TAT or GOT2 or GOT1
   KEGG R00734

9. R04984 (MNXR59753_i), EC 1.14.13.-
   H(+) + H2O + NADP(+) + 2-Hexaprenyl-3-methyl-5-hydroxy-6-methoxy-1,4-benzoquinone ⇌ H(+) + dioxygen + NADPH + 2-Hexaprenyl-3-methyl-6-methoxy-1,4-benzoquinone  (intracellular)
   Genes: COQ7
   KEGG R04984

10. peptidyl-glutamate 4-carboxylase (2-methyl-3-phytyl-1,4-naphthoquinone-epoxidizing) (MNXR59796_i), EC 4.1.1.90
   H2O + 2,3-epoxyphylloquinone + Gla protein ⇌ CO(2) + phyllohydroquinone + dioxygen + Gla protein precursor  (intracellular)
   Genes: GGCX
   KEGG R05144

11. NADH:phylloquinone oxidoreductase (MNXR56398_i), EC 1.6.5.2
   H(+) + NADH(2-) + Phylloquinone ⇌ phyllohydroquinone + NAD(+)  (intracellular)
   Genes: NQO1
   KEGG R03816

12. NADH:menaquinone oxidoreductase (MNXR59431_i), EC 1.6.5.2
   H(+) + NADH(2-) + Menaquinone ⇌ NAD(+) + Menaquinol  (intracellular)
   Genes: NQO1
   KEGG R02964

13. peptidyl-glutamate 4-carboxylase (menaquinone-epoxidizing) (MNXR61292_i), EC 4.1.1.90
   H2O + Gla protein + 2,3-Epoxymenaquinone ⇌ CO(2) + dioxygen + Menaquinol + Gla protein precursor  (intracellular)
   Genes: GGCX
   KEGG R09991

14. S-adenosyl-L-methionine:2-hexaprenyl-3-methyl-5-hydroxy-6-methoxy-1,4-benzoquinone 3-O-methyltransferase (MNXR59338_i), EC 2.1.1.114
   Ubiquinone-6 + S-adenosyl-L-homocysteine ⇌ S-adenosyl-L-methionine + 2-Hexaprenyl-3-methyl-5-hydroxy-6-methoxy-1,4-benzoquinone  (intracellular)
   Genes: COQ3
   KEGG R02175

15. S-adenosyl-L-methionine:2-nonaprenyl-3-methyl-5-hydroxy-6-methoxy-1,4-benzoquinone 3-O-methyltransferase (MNXR60376_i), EC 2.1.1.64
   H(+) + S-adenosyl-L-homocysteine + Ubiquinone-9 ⇌ S-adenosyl-L-methionine + 3-demethylubiquinone-9  (intracellular)
   Genes: COQ3
   KEGG R07235

16. menaquinone:oxidized-dithiothreitol oxidoreductase (MNXR61293_i), EC 1.1.4.1
   H2O + (4R,5R)-1,2-dithiane-4,5-diol + Menaquinone ⇌ L-1,4-dithiothreitol + 2,3-Epoxymenaquinone  (intracellular)
   Genes: VKORC1
   KEGG R09992

17. 2-methyl-3-phytyl-1,4-naphthoquinone:oxidized-dithiothreitol oxidoreductase (MNXR59488_i), EC 1.1.4.1
   Phylloquinone + H2O + (4R,5R)-1,2-dithiane-4,5-diol ⇌ L-1,4-dithiothreitol + 2,3-epoxyphylloquinone  (intracellular)
   Genes: VKORC1
   KEGG R03511

18. Polyisopentenylpyrolinate:4-hydroxybenzoate nonaprenyltransferase (MNXR59756_i), EC 2.5.1.-, 2.5.1.39
   H(+) + diphosphate(3-) + 4-Hydroxy-3-polyprenylbenzoate ⇌ 4-hydroxybenzoate + all-trans-Polyprenyl diphosphate  (intracellular)
   Genes: COQ2
   KEGG R05000

19. R05616 (MNXR59898_i), EC 2.5.1.-, 2.5.1.39
   all-trans-Hexaprenyl diphosphate + 4-hydroxybenzoate ⇌ diphosphate(3-) + 3-hexaprenyl-4-hydroxybenzoate  (intracellular)
   Genes: COQ2
   KEGG R05616

20. solanesyl-diphosphate:4-hydroxybenzoate nonaprenyltransferase (MNXR58354_i), EC 2.5.1.39
   H(+) + diphosphate(3-) + nonaprenyl-4-hydroxybenzoate ⇌ 4-hydroxybenzoate + Solanesyl diphosphate  (intracellular)
   Genes: COQ2
   KEGG R07273

Genes: COQ2, COQ3, HPD, TAT, GOT2, GOT1, LOC100089054, COQ7, GGCX, VKORC1, NQO1